Others in Acinetobacter baumannii AB31
Subsystem of AGORA2 Acinetobacter baumannii AB31, a genome-scale metabolic model of Acinetobacter baumannii AB31, version 2.01. It holds 4 reactions and 8 genes.

- Malonate + H+ -> Acetate + CO2 in the cytosol. Malonate decarboxylase (EC 4.1.1.89), encoded by Acinetobacter_baumannii_AB31__.RAST.CDS.1814 and Acinetobacter_baumannii_AB31__.RAST.CDS.1816 and unknown gene and Acinetobacter_baumannii_AB31__.RAST.CDS.1817 and unknown gene and Acinetobacter_baumannii_AB31__.RAST.CDS.1818 and unknown gene.
- NADP+ + Protein dithiol <-> H+ + NADPH + Protein disulfide in the cytosol. NADPH protein-disulfide oxidoreductase, encoded by Acinetobacter_baumannii_AB31__.RAST.CDS.3431.
- Ubiquinone-8 + Tricarballylate -> cis-Aconitate + Ubiquinol-8 in the cytosol. Tricarballylate oxidase, encoded by Acinetobacter_baumannii_AB31__.RAST.CDS.951 and Acinetobacter_baumannii_AB31__.RAST.CDS.952.
- H2O + Peptide-L-methionine + Oxidized thioredoxin <-> Peptide-L-methionine (R)-S-oxide + Reduced thioredoxin in the cytosol. Peptide-methionine thioredoxin-disulfide S-oxidoreductase, encoded by Acinetobacter_baumannii_AB31__.RAST.CDS.1860.